Organism: Flavivirga rizhaonensis. Proteins placed by automatic annotation (unreviewed entries).

Member: UDP-glucose--hexose-1-phosphate uridylyltransferase (EC 2.7.7.12). Genes: EM932_16175 (A0A4S1DTH1)
  alpha-D-galactose 1-phosphate + UDP-alpha-D-glucose = alpha-D-glucose 1-phosphate + UDP-alpha-D-galactose [RHEA:13989]
Member: UDP-glucose 4-epimerase (EC 5.1.3.2). Genes: galE (EM932_10840, A0A4S1DW79)
  UDP-alpha-D-glucose = UDP-alpha-D-galactose [RHEA:22168]

Pathway: galactose metabolism (carbohydrate metabolism) in Flavivirga rizhaonensis.
